# Solute transport > primary active transport > ABC superfamily > ABC2 family > subfamily ABCG transporter

Organism: Oryza sativa Japonica Group
Source: MapMan bin assignment (MapMan store resource 541)

Genes assigned to this bin (52):
- LOC107276397 (ABC transporter G family member 47)
- LOC107276687 (ABC transporter G family member 6)
- LOC124403964 (ABC transporter G family member 35)
- LOC4323865 (ABC transporter G family member 31-like)
- LOC4326649 (ABC transporter G family member 10)
- LOC4326812 (ABC transporter G family member 32-like)
- LOC4327460 (ABC transporter G family member 6)
- LOC4327727 (ABC transporter G family member 35)
- LOC4327728 (ABC transporter G family member 34-like)
- LOC4327730 (ABC transporter G family member 37-like)
- LOC4328687 (ABC transporter G family member 39-like)
- LOC4331674 (ABC transporter G family member 22)
- LOC4332449 (ABC transporter G family member 5-like)
- LOC4334858 (ABC transporter G family member 3)
- LOC4335132 (ABC transporter G family member 25-like)
- LOC4336468 (ABC transporter G family member 11)
- LOC4337643 (ABC transporter G family member 16)
- LOC4337645 (ABC transporter G family member 16)
- LOC4338133 (ABC transporter G family member 12)
- LOC4338652 (ABC transporter G family member 23)
- LOC4341120 (ABC transporter G family member 4)
- LOC4341281 (ABC transporter G family member 42-like)
- LOC4341486 (ABC transporter G family member 26)
- LOC4342153 (ABC transporter G family member 28)
- LOC4342943 (ABC transporter G family member 1)
- LOC4343412 (ABC transporter G family member 43-like)
- LOC4344750 (ABC transporter G family member 14)
- LOC4345450 (ABC transporter G family member 44-like)
- LOC4346210 (ABC transporter G family member 45-like)
- LOC4346436 (ABC transporter G family member 1)
- LOC4346514 (ABC transporter G family member 1)
- LOC4347344 (ABC transporter G family member 1)
- LOC4347345 (ABC transporter G family member 1)
- LOC4348271 (ABC transporter G family member 51-like)
- LOC4348734 (ABC transporter G family member 25-like)
- LOC4348993 (ABC transporter G family member 11)
- LOC4349927 (ABC transporter G family member 25)
- LOC4350361 (ABC transporter G family member 28)
- LOC4350807 (ABC transporter G family member 48-like)
- LOC4352060 (ABC transporter G family member 1)
- LOC4352063 (ABC transporter G family member 1)
- LOC4352332 (ABC transporter G family member 50-like)
- LOC9268322 (ABC transporter G family member 49-like)
- LOC9268937 (ABC transporter G family member 41-like)
- LOC9269190 (ABC transporter G family member 53-like)
- LOC_Os01g03144
- LOC_Os01g52560
- LOC_Os02g21340
- LOC_Os09g16290
- LOC_Os09g16449
- LOC_Os09g16458
- LOC_Os10g08014

Identifier: 24.1.3.2.2
Parent bin: Solute transport > primary active transport > ABC superfamily > ABC2 family
